Methionine and cysteine metabolism in Roseomonas mucosa ATCC BAA 692
Subsystem of AGORA2 Roseomonas mucosa ATCC BAA 692, a genome-scale metabolic model of Roseomonas mucosa ATCC BAA 692, version 2.01. It holds 23 reactions and 28 genes.

- 5 Methyltetrahydropteroyltri L glutamate + S-Adenosyl-L-homocysteine + proton <-> S-Adenosyl-L-methionine + Tetrahydropteroyltri L glutamate in the cytosol. Methyltransferase (EC 2.1.1.-), encoded by g.242544.CDS.718.
- S-Adenosyl-L-homocysteine + Water <-> Adenosine + L-homocysteine in the cytosol. Adenosylhomocysteinase (EC 3.3.1.1), encoded by g.242544.CDS.660 or (g.242544.CDS.945 or g.242544.CDS.789).
- O-Acetyl-L-homoserine + Reduced thioredoxin + thiosulfate(2-) <-> Acetate + proton + L-homocysteine + Sulfite + Oxidized thioredoxin in the cytosol. O-Acetyl-L-homoserine acetate-lyase (EC 2.5.1.49), encoded by g.242544.CDS.4235 or g.242544.CDS.1567.
- O-Acetyl-L-serine + Reduced thioredoxin + thiosulfate(2-) <-> Acetate + L-cysteine + proton + Sulfite + Oxidized thioredoxin in the cytosol. cysteine synthase (Thiosulfate) (EC 2.5.1.47), encoded by g.242544.CDS.1691 or g.242544.CDS.3319 or g.242544.CDS.1706.
- L-cysteine + Water -> Hydrogen sulfide + Ammonium + Pyruvate in the cytosol. Cysteine Desulfhydrase (EC 4.4.1.1), encoded by g.242544.CDS.510.
- O-Acetyl-L-homoserine + Hydrogen sulfide -> Acetate + proton + L-homocysteine in the cytosol. O-acetylhomoserine (thiol)-lyase (EC 2.5.1.49), encoded by g.242544.CDS.1567 or g.242544.CDS.4235.
- 5-Methyltetrahydrofolate + L-homocysteine -> proton + L-methionine + 5,6,7,8-Tetrahydrofolate in the cytosol. Methionine Synthase (EC 2.1.1.13), encoded by g.242544.CDS.1518.
- ATP + Water + L-methionine -> S-Adenosyl-L-methionine + hydrogenphosphate + Diphosphate in the cytosol. Methionine Adenosyltransferase (EC 2.5.1.6), encoded by g.242544.CDS.1563.
- L-Methionine Sulfoxide + Reduced thioredoxin <-> Water + L-methionine + Oxidized thioredoxin in the cytosol. L-methionine-S-oxide reductase, reversible (EC 1.8.4.13, 1.8.4.14), encoded by g.242544.CDS.1445 or g.242544.CDS.676 or g.242544.CDS.900.
- 5 Methyltetrahydropteroyltri L glutamate + L-homocysteine -> L-methionine + Tetrahydropteroyltri L glutamate in the cytosol. 5 methyltetrahydropteroyltriglutamate homocysteine S methyltransferase (EC 2.1.1.14), encoded by g.242544.CDS.718.
- O-Acetyl-L-serine + Hydrogen sulfide -> Acetate + L-cysteine + proton in the cytosol. cysteine synthase (EC 2.5.1.47), encoded by g.242544.CDS.1706 or g.242544.CDS.1691 or g.242544.CDS.3319.
- O-Acetyl-L-homoserine + L-cysteine -> Acetate + L-cystathionine + proton in the cytosol. O-Acetyl-L-homoserine succinate-lyase (adding cysteine) (EC 2.5.1.48), encoded by g.242544.CDS.2695.
- L-cystathionine + Water -> L-homocysteine + Ammonium + Pyruvate in the cytosol. cystathionine b-lyase (EC 4.4.1.8), encoded by g.242544.CDS.510.
- L-cysteine + O-Succinyl-L-homoserine <-> L-cystathionine + proton + Succinate in the cytosol. O-succinylhomoserine lyase reversible (EC 4.2.99.9), encoded by g.242544.CDS.2695.
- Hydrogen sulfide + O-Succinyl-L-homoserine -> proton + L-homocysteine + Succinate in the cytosol. O-succinylhomoserine lyase (H2S), irreversible (EC 4.2.99.9), encoded by g.242544.CDS.4235 or g.242544.CDS.1567.
- 2-Hydroxy-3-keto-5-methylthiopentenyl-1-phosphate -> 2,3-diketo-5-methylthio-1-phosphopentane in the cytosol. 2-Hydroxy-3-keto-5-methylthiopentenyl-1-phosphate isomerase (EC 5.3.2.5), encoded by g.242544.CDS.232.
- 2,3-diketo-5-methylthio-1-phosphopentane + Water -> 1,2-Dihydroxy-5-(Methylthio)Pent-1-En-3-One + proton + hydrogenphosphate in the cytosol. Acireductone Synthase (Homo Sapiens), encoded by g.242544.CDS.232.
- 1,2-Dihydroxy-5-(Methylthio)Pent-1-En-3-One + O2 -> 2-keto-4-methylthiobutyrate + Formate + proton in the cytosol. Acireductone Dixoygenase 1 (Homo Sapiens), encoded by g.242544.CDS.646.
- Acetyl-CoA + L-homoserine <-> O-Acetyl-L-homoserine + Coenzyme A in the cytosol. homoserine O-trans-acetylase (EC 2.3.1.31), encoded by (g.242544.CDS.4149 or g.242544.CDS.2071 or g.242544.CDS.2917 or g.242544.CDS.2522) or g.242544.CDS.3702.
- 3-Mercaptolactate + Nicotinamide adenine dinucleotide <-> proton + 3-mercaptopyruvate + Nicotinamide adenine dinucleotide - reduced in the cytosol. 3-Mercaptolactate:NAD+ Oxidoreductase (EC 1.1.1.27), encoded by g.242544.CDS.3079 or g.242544.CDS.3710 or g.242544.CDS.3097.
- Acetyl-CoA + L-serine -> O-Acetyl-L-serine + Coenzyme A in the cytosol. Serine acetyltransferase (EC 2.3.1.30), encoded by g.242544.CDS.1401.
- Water + O-Succinyl-L-homoserine -> 2-Oxobutanoate + proton + Ammonium + Succinate in the cytosol. O-succinylhomoserine lyase (elimination), encoded by g.242544.CDS.2695.
- L-serine -> Ammonium + Pyruvate in the cytosol. L-Serine Ammonia-Lyase Ec:4.3.1.17, encoded by g.242544.CDS.1127.

Genes: g.242544.CDS.718, g.242544.CDS.660, g.242544.CDS.945, g.242544.CDS.789, g.242544.CDS.1567, g.242544.CDS.4235, g.242544.CDS.510, g.242544.CDS.1706, g.242544.CDS.1691, g.242544.CDS.3319, g.242544.CDS.646, g.242544.CDS.232, g.242544.CDS.4149, g.242544.CDS.2071, g.242544.CDS.2917, g.242544.CDS.2522, g.242544.CDS.3702, g.242544.CDS.3079, g.242544.CDS.3710, g.242544.CDS.3097, g.242544.CDS.1563, g.242544.CDS.2695, g.242544.CDS.1518, g.242544.CDS.1445, g.242544.CDS.676, g.242544.CDS.900, g.242544.CDS.1401, g.242544.CDS.1127